Pag.B01G002485.4.v3.1
Organism: Populus alba x Populus glandulosa

Receptors in cell-cell communication lists:
- Pag.A01G004503.1.v3.1: listed by PlantPhoneDB; from orthologs
- Pag.A01G004503.3.v3.1: listed by PlantPhoneDB; from orthologs
- Pag.A05G000556.1.v3.1: listed by PlantPhoneDB; from orthologs
- Pag.A05G001455.1.v3.1: listed by PlantPhoneDB; from orthologs
- Pag.A09G001158.1.v3.1: listed by PlantPhoneDB; from orthologs
- Pag.A13G000071.1.v3.1: listed by PlantPhoneDB; from orthologs
- Pag.A17G000030.1.v3.1: listed by PlantPhoneDB; from orthologs
- Pag.B01G004278.1.v3.1: listed by PlantPhoneDB; from orthologs
- Pag.B01G004717.3.v3.1: listed by PlantPhoneDB; from orthologs
- Pag.B01G004717.4.v3.1: listed by PlantPhoneDB; from orthologs
- Pag.B04G000805.1.v3.1: listed by PlantPhoneDB; from orthologs
- Pag.B05G000556.1.v3.1: listed by PlantPhoneDB; from orthologs
- Pag.B05G001461.1.v3.1: listed by PlantPhoneDB; from orthologs
- Pag.B09G001217.1.v3.1: listed by PlantPhoneDB; from orthologs
- Pag.B13G000457.1.v3.1: listed by PlantPhoneDB; from orthologs
- Pag.B16G000061.1.v3.1: listed by PlantPhoneDB; from orthologs